Organism: Durio zibethinus
Source: MapMan bin assignment (PLAZA 5.0)

Genes assigned to this bin (5):
Duzib084G0504, Duzib213G0068, Duzib213G0165, Duzib213G0406, Duzib268G0685

MapMan bin: Solute transport > carrier-mediated transport > MFS superfamily > OCT family > organic cation transporter (OCT)
Identifier: 24.2.2.3.2
Parent bin: Solute transport > carrier-mediated transport > MFS superfamily > OCT family
